MapMan bin: Chromatin organisation > post-translational histone modification > PRC1 bifunctional histone ubiquitination and methylation reader complex > associated factors > methylation reader (Alfin)
Species: Hordeum vulgare
Database: MapMan bin assignment (PLAZA 5.0)
Identifier: 12.3.6.2.2
Parent bin: Chromatin organisation > post-translational histone modification > PRC1 bifunctional histone ubiquitination and methylation reader complex > associated factors

Genes assigned to this bin (11):
- Horvu_MOREX_1H01G158700
- Horvu_MOREX_1H01G406100
- Horvu_MOREX_2H01G214100
- Horvu_MOREX_2H01G335900
- Horvu_MOREX_2H01G465700
- Horvu_MOREX_3H01G562700
- Horvu_MOREX_4H01G097200
- Horvu_MOREX_5H01G669100
- Horvu_MOREX_7H01G101000
- Horvu_MOREX_7H01G101300
- Horvu_MOREX_7H01G101400
